A KEGG organism pathway
Organism: Burkholderia ubonensis (Prokaryotes > Bacteria > Betaproteobacteria > Burkholderia)
Genes are placed on KEGG's reference pathway by orthology. The organism may not use every step.

[Reaction sequence 1]
1. Chorismate <=> 4-Hydroxybenzoate. 4-Hydroxybenzoate + Pyruvate <=> Chorismate (R01302, EC 4.1.3.40). Catalysed by chorismate lyase: BW23_2518.
2. 4-Hydroxybenzoate + all-trans-Polyprenyl diphosphate => 4-Hydroxy-3-polyprenylbenzoate. all-trans-Polyprenyl diphosphate + 4-Hydroxybenzoate <=> 4-Hydroxy-3-polyprenylbenzoate + Diphosphate (R05000, EC 2.5.1.39). Catalysed by 4-hydroxybenzoate polyprenyltransferase: ubiA (BW23_1009).
3. 4-Hydroxy-3-polyprenylbenzoate => 2-Polyprenylphenol. 2-Polyprenylphenol + CO2 <=> 4-Hydroxy-3-polyprenylbenzoate (R04985, EC 4.1.1.98). Catalysed by 4-hydroxy-3-polyprenylbenzoate decarboxylase: BW23_794; flavin prenyltransferase: BW23_1239.
4. 2-Polyprenylphenol => 2-Polyprenyl-6-hydroxyphenol. 2-Polyprenylphenol + NADPH + H+ + Oxygen <=> 2-Polyprenyl-6-hydroxyphenol + NADP+ + H2O (R08768, EC 1.14.13.240). Catalysed by 2-polyprenylphenol 6-hydroxylase: BW23_1224.
5. 2-Polyprenyl-6-hydroxyphenol => 2-Polyprenyl-6-methoxyphenol. 2-Polyprenyl-6-hydroxyphenol + S-Adenosyl-L-methionine <=> 2-Polyprenyl-6-methoxyphenol + S-Adenosyl-L-homocysteine (R08769, EC 2.1.1.222). Catalysed by 2-polyprenyl-6-hydroxyphenyl methylase / 3-demethylubiquinone-9 3-methyltransferase: ubiG (BW23_696).
6. 2-Polyprenyl-6-methoxyphenol => 2-Methoxy-6-all-trans-polyprenyl-1,4-benzoquinol. 2-Polyprenyl-6-methoxyphenol + Oxygen <=> 2-Methoxy-6-all-trans-polyprenyl-1,4-benzoquinol + H2O (R12658, EC 1.14.13.-). Catalysed by 2-octaprenyl-6-methoxyphenol hydroxylase: BW23_1042.
7. 2-Methoxy-6-all-trans-polyprenyl-1,4-benzoquinol => 5-Methoxy-2-methyl-3-(all-trans-polyprenyl)benzene-1,4-diol. S-Adenosyl-L-methionine + 2-Methoxy-6-all-trans-polyprenyl-1,4-benzoquinol <=> S-Adenosyl-L-homocysteine + 5-Methoxy-2-methyl-3-(all-trans-polyprenyl)benzene-1,4-diol (R09737, EC 2.1.1.201). Catalysed by demethylmenaquinone methyltransferase / 2-methoxy-6-polyprenyl-1,4-benzoquinol methylase: BW23_2162.
8. 5-Methoxy-2-methyl-3-(all-trans-polyprenyl)benzene-1,4-diol => 3-Demethylubiquinol. 5-Methoxy-2-methyl-3-(all-trans-polyprenyl)benzene-1,4-diol + Reduced acceptor + Oxygen <=> 3-Demethylubiquinol + Acceptor + H2O (R12067, EC 1.14.99.60). Catalysed by 3-demethoxyubiquinol 3-hydroxylase: BW23_1196.
9. 3-Demethylubiquinol => Ubiquinol. S-Adenosyl-L-methionine + 3-Demethylubiquinol <=> S-Adenosyl-L-homocysteine + Ubiquinol (R12657, EC 2.1.1.64). Catalysed by 2-polyprenyl-6-hydroxyphenyl methylase / 3-demethylubiquinone-9 3-methyltransferase: ubiG.

[Further reactions]
* Chorismate <=> Isochorismate (R01717, EC 5.4.4.2). Catalysed by isochorismate synthase: dhbC (BW23_194).
* Demethylmenaquinol => Menaquinol. Demethylmenaquinol + S-Adenosyl-L-methionine <=> Menaquinol + S-Adenosyl-L-homocysteine (R09736, EC 2.1.1.163). Catalysed by demethylmenaquinone methyltransferase / 2-methoxy-6-polyprenyl-1,4-benzoquinol methylase: BW23_2162.
* Phylloquinone => Phylloquinol. Phylloquinone + NADH + H+ <=> Phylloquinol + NAD+ (R03816, EC 1.6.5.2). Catalysed by NAD(P)H dehydrogenase (quinone): BW23_4505; NAD(P)H dehydrogenase (quinone): BW23_1446, wrbA (BW23_291).
* Links 2-Polyprenyl-3-methyl-6-methoxy-1,4-benzoquinone and 2-Polyprenyl-3-methyl-5-hydroxy-6-methoxy-1,4-benzoquinone. 2-Polyprenyl-3-methyl-6-methoxy-1,4-benzoquinone + Reduced acceptor + Oxygen <=> 2-Polyprenyl-3-methyl-5-hydroxy-6-methoxy-1,4-benzoquinone + Acceptor + H2O (R08775, EC 1.14.13.-). Catalysed by 3-demethoxyubiquinol 3-hydroxylase: BW23_1196.
* Menaquinone => Menaquinol. Menaquinone + H+ + NADH <=> Menaquinol + NAD+ (R02964, EC 1.6.5.2). Catalysed by NAD(P)H dehydrogenase (quinone): BW23_4505; NAD(P)H dehydrogenase (quinone): BW23_1446, wrbA.
* 3-(4-Hydroxyphenyl)pyruvate => Homogentisate. 3-(4-Hydroxyphenyl)pyruvate + Oxygen <=> Homogentisate + CO2 (R02521, EC 1.13.11.27). Catalysed by 4-hydroxyphenylpyruvate dioxygenase: hppD (BW23_1439), BW23_5187.
* 2-Polyprenyl-6-methoxyphenol + Oxygen <=> 2-Polyprenyl-6-methoxy-1,4-benzoquinone + H2O (R08773, EC 1.14.13.-). Catalysed by 2-octaprenyl-6-methoxyphenol hydroxylase: BW23_1042.
* 2-Polyprenyl-6-methoxy-1,4-benzoquinone + S-Adenosyl-L-methionine <=> 2-Polyprenyl-3-methyl-6-methoxy-1,4-benzoquinone + S-Adenosyl-L-homocysteine (R08774). Catalysed by demethylmenaquinone methyltransferase / 2-methoxy-6-polyprenyl-1,4-benzoquinol methylase: BW23_2162.

[Compounds on the reference map, across all species]
L-Tyrosine; 4-Hydroxybenzoate; p-Coumaroyl-CoA; Chorismate; Geranyl diphosphate; Geranylgeranyl diphosphate; Ubiquinol; trans-Cinnamate; Homogentisate; 4-Coumarate; Menaquinone; Isochorismate; 3-(4-Hydroxyphenyl)pyruvate; Phylloquinone; alpha-Tocopherol; gamma-Tocopherol; 2-Succinylbenzoate; 4-Hydroxybenzoyl-CoA; 2-Succinylbenzoyl-CoA; Phylloquinol; 1,4-Dihydroxy-2-naphthoate; (R)-3-(4-Hydroxyphenyl)lactate; 4-(beta-D-Glucosyloxy)benzoate; all-trans-Nonaprenyl diphosphate; Phytyl diphosphate; 2-Polyprenylphenol; (1R,6R)-6-Hydroxy-2-succinylcyclohexa-2,4-diene-1-carboxylate; Menaquinol; all-trans-Polyprenyl diphosphate; 4-Hydroxy-3-polyprenylbenzoate; Vitamin K1 epoxide; Spirodilactone; Geranylhydroquinone; 2-Phytyl-1,4-naphthoquinone; delta-Tocopherol; beta-Tocopherol; alpha-Tocotrienol; beta-Tocotrienol; gamma-Tocotrienol; delta-Tocotrienol; 1,4-Dihydroxy-2-naphthoyl-CoA; 2-Methyl-6-phytylquinol; 2,3-Dimethyl-5-phytylquinol; 2-Succinyl-5-enolpyruvyl-6-hydroxy-3-cyclohexene-1-carboxylate; Plastoquinol-9; Futalosine; Dehypoxanthine futalosine; Cyclic dehypoxanthine futalosine; 1,4-Dihydroxy-6-naphthoate; Shikonin; 2-Polyprenyl-6-hydroxyphenol; 2-Polyprenyl-6-methoxyphenol; 3,4-Dihydroxy-5-polyprenylbenzoate; 3-Methoxy-4-hydroxy-5-polyprenylbenzoate; 2-Methyl-6-solanyl-1,4-benzoquinol; Geranyl-hydroxybenzoate; 3''-Hydroxy-geranylhydroquinone; Deoxyshikonin; Dihydroechinofuran; Dihydroshikonofuran; Demethylmenaquinol; 2-Methoxy-6-all-trans-polyprenyl-1,4-benzoquinol; 5-Methoxy-2-methyl-3-(all-trans-polyprenyl)benzene-1,4-diol; 2,3-Epoxymenaquinone; 6-Geranylgeranyl-2-methylbenzene-1,4-diol; 6-Geranylgeranyl-2,3-dimethylbenzene-1,4-diol; 3-[(1-Carboxyvinyl)oxy]benzoate; 6-Amino-6-deoxyfutalosine; Demethylphylloquinol; 3-Demethylubiquinol; 2-Carboxy-1,4-naphthoquinone

Name of this pathway: Ubiquinone and other terpenoid-quinone biosynthesis - Burkholderia ubonensis
KEGG pathway bub00130
Class: Metabolism > Metabolism of cofactors and vitamins

Ubiquinone (UQ), also called coenzyme Q, and plastoquinone (PQ) are electron carriers in oxidative phosphorylation and photosynthesis, respectively. The quinoid nucleus of ubiquinone is derived from the shikimate pathway; 4-hydroxybenzoate is directly formed from chorismate in bacteria, while it can be formed from either chorismate or tyrosine in yeast. The following biosynthesis of terpenoid moiety involves reactions of prenylation, decarboxylation, and three hydroxylations alternating with three methylations. The order of these reactions are somewhat different between bacteria and yeast. Phylloquinone (vitamin K1), menaquinone (vitamin K2), and tocopherol (vitamin E) are fat-soluble vitamins. Phylloquinone is a compound present in all photosynthetic plants serving as a cofactor for photosystem I-mediated electron transport. Menaquinone is an obligatory component of the electron-transfer pathway in bacteria.

[Modules complete in this genome]
* Ubiquinone biosynthesis, prokaryotes, chorismate (+ polyprenyl-PP) => ubiquinol (M00117)

[Related pathways]
* Oxidative phosphorylation; Phenylalanine, tyrosine and tryptophan biosynthesis; Terpenoid backbone biosynthesis
